EMBL GEMs Nitrosospira multiformis ATCC 25196: Glycolysis / Gluconeogenesis
Organism: Nitrosospira multiformis ATCC 25196
21 reactions and 28 genes.
The model file names no subsystems; reactions are grouped by the subsystem or pathway that their identifiers have in BiGG, VMH, KEGG or MetaCyc, so a group may be only a fragment of its pathway.

1. Alcohol dehydrogenase (ethanol, NADP), EC 1.1.1.1, 1.1.1.184, 1.1.1.2
   Ethanol + Nicotinamide adenine dinucleotide phosphate <-> Acetaldehyde + H+ + Nicotinamide adenine dinucleotide phosphate - reduced  (cytosol)
   Genes: WP_011380739.1 or WP_011381451.1

2. Enolase, EC 4.2.1.11
   D-Glycerate 2-phosphate <-> H2O + Phosphoenolpyruvate  (cytosol)
   Genes: WP_011380572.1

3. Pyruvate kinase, EC 2.7.1.40
   ADP + H+ + Phosphoenolpyruvate -> ATP + Pyruvate  (cytosol)
   Genes: WP_011379747.1 or WP_011380424.1

4. Pyruvate dehydrogenase, EC 2.3.1.12
   Coenzyme A + Nicotinamide adenine dinucleotide + Pyruvate -> Acetyl-CoA + CO2 + Nicotinamide adenine dinucleotide - reduced  (cytosol)
   Genes: (WP_011379720.1 and WP_011379721.1 and WP_011379877.1) or (WP_011379720.1 and WP_011379721.1 and WP_011380203.1)

5. Phosphoenolpyruvate synthase, EC 2.7.9.2
   ATP + H2O + Pyruvate -> AMP + 2 H+ + Phosphoenolpyruvate + Phosphate  (cytosol)
   Genes: WP_011380346.1 or WP_011380941.1

6. Glucose 6 phosphate isomerase, EC 5.3.1.9
   Beta D glucose 6 phosphate <-> D-Fructose 6-phosphate  (cytosol)

7. Fructose 6-phosphate aldolase, EC 4.1.2
   D-Fructose 6-phosphate <-> Dihydroxyacetone + Glyceraldehyde 3-phosphate  (cytosol)

8. Fructose-bisphosphate aldolase, EC 4.1.2.13
   D-Fructose 1,6-bisphosphate <-> Dihydroxyacetone phosphate + Glyceraldehyde 3-phosphate  (cytosol)
   Genes: WP_011379746.1

9. Triose-phosphate isomerase, EC 5.3.1.1
   Dihydroxyacetone phosphate <-> Glyceraldehyde 3-phosphate  (cytosol)
   Genes: WP_041352896.1

10. Glyceraldehyde-3-phosphate dehydrogenase, EC 1.2.1.59
   Glyceraldehyde 3-phosphate + Nicotinamide adenine dinucleotide + Phosphate <-> 3-Phospho-D-glyceroyl phosphate + H+ + Nicotinamide adenine dinucleotide - reduced  (cytosol)
   Genes: WP_011379749.1

11. Phosphoglycerate kinase, EC 2.7.2.3
   3-Phospho-D-glycerate + ATP <-> 3-Phospho-D-glyceroyl phosphate + ADP  (cytosol)
   Genes: WP_011379748.1

12. Phosphofructokinase, EC 2.7.1.11
   ATP + D-Fructose 6-phosphate -> ADP + D-Fructose 1,6-bisphosphate + H+  (cytosol)
   Genes: WP_011380097.1

13. Fructose-bisphosphatase, EC 3.1.3.11
   D-Fructose 1,6-bisphosphate + H2O -> D-Fructose 6-phosphate + Phosphate  (cytosol)
   Genes: WP_011379739.1

14. Glucose-6-phosphate isomerase, EC 5.3.1.9
   D-Glucose 6-phosphate <-> D-Fructose 6-phosphate  (cytosol)
   Genes: WP_011379831.1

15. Hexokinase (D-glucose:ATP), EC 2.7.1.2
   ATP + D-Glucose -> ADP + D-Glucose 6-phosphate + H+  (cytosol)
   Genes: WP_011381187.1

16. Phosphoglycerate mutase, EC 5.4.2.12
   D-Glycerate 2-phosphate <-> 3-Phospho-D-glycerate  (cytosol)
   Genes: WP_011380044.1 or WP_011380465.1

17. 1,4-alpha-glucan branching enzyme (glycogen -> bglycogen), EC 2.4.1.18
   Glycogen -> Branching glycogen  (cytosol)
   Genes: WP_011380074.1

18. Glycogen debranching enzyme (bglycogen -> glycogen), EC 2.4.1.18
   Branching glycogen -> Glycogen  (cytosol)
   Genes: WP_011380740.1

19. Glycogen phosphorylase
   Glycogen + Phosphate -> D-Glucose 1-phosphate  (cytosol)
   Genes: WP_011380072.1 or WP_011380074.1

20. Glucose-1-phosphate adenylyltransferase, EC 2.7.7.27
   ATP + D-Glucose 1-phosphate + H+ -> ADPglucose + Diphosphate  (cytosol)
   Genes: WP_011380005.1 or WP_011380075.1

21. Glycogen synthase (ADPGlc), EC 2.4.1.21
   ADPglucose -> ADP + Glycogen + H+  (cytosol)
   Genes: WP_011379651.1 or WP_011380073.1